Root angle formation: elongation and curvature response

Organism: Arachis duranensis
Source: Plant Reactome R-ADU-9916190; GO: gravitropism (GO:0009630)

Inferred computationally, by protein orthology, from the curated rice pathway; names of forms and residue numbers follow that pathway's proteins.

Part of: Root gravitropism
Child pathways:
- Reactive oxygen species (ROS) homeostasis

Members (sub-pathways included) (10): Aradu.20AVJ, Aradu.220F8, Aradu.3HY3W, Aradu.54BXB, Aradu.595BH, Aradu.73C42, Aradu.D8BS6, Aradu.J7KPQ, Aradu.JTK38, Aradu.QX29C
Oryza sativa Japonica Group genes: CPK13, CPK5, RBOHE, RBOHF